Steroid hormone biosynthesis in Ajellomyces capsulata (strain NAm1 / WU24)
Subsystem of Path2Models BMID000000142240, a genome-scale metabolic model of Ajellomyces capsulata (strain NAm1 / WU24). It holds 4 reactions and 1 gene.
The model assigns no subsystems; reactions are grouped by the KEGG pathway of their KEGG reaction, so a group may be only a fragment of its pathway. Arrows are two-way because the pipeline did not curate directions.

1. Estradiol-17beta:NAD+ 17-oxidoreductase, EC 1.1.1.51, 1.1.1.62
   H(+) + NADH(2-) + estrone <-> 17beta-estradiol + NAD(+)  (intracellular)
   Genes: HCAG_07127

2. Estradiol-17beta:NADP+ 17-oxidoreductase, EC 1.1.1.51, 1.1.1.62
   H(+) + estrone + NADPH <-> 17beta-estradiol + NADP(+)  (intracellular)
   Genes: HCAG_07127

3. Estriol:NADP+ 17-oxidoreductase, EC 1.1.1.62
   H(+) + 16alpha-hydroxyestrone + NADPH <-> estriol + NADP(+)  (intracellular)
   Genes: HCAG_07127

4. Estriol:NAD+ 17-oxidoreductase, EC 1.1.1.62
   H(+) + NADH(2-) + 16alpha-hydroxyestrone <-> estriol + NAD(+)  (intracellular)
   Genes: HCAG_07127